Clusters of the STRING functional association network
Organism: Cucumis sativus

Peptidase, FtsH, and KSRP (KHSRP) binds and destabilizes mRNA: Csa_7G049210, Csa_7G074890, Csa_5G649320, Csa_5G636530, Csa_4G653470
Mixed, incl. Nucleoplasmin-like domain, and Microtubule-associated protein, MAP65/Ase1/PRC1: Csa_5G021320, Csa_3G176850, Csa_3G177380, Csa_3G176870, Csa_3G827920
Zeatin biosynthesis, and GTPase HflX: Csa_7G253720, Csa_7G392940, Csa_6G030440, Csa_6G124060, Csa_6G237640, Csa_5G175820, Csa_6G499110, Csa_5G609740, Csa_4G000660, Csa_4G090320, Csa_5G644580, Csa_4G090350, Csa_4G343590, Csa_3G150100, Csa_4G647490, Csa_3G002710, Csa_3G271920, Csa_3G792050, Csa_3G778430, Csa_3G823030, Csa_3G860330, Csa_2G000440, Csa_2G370350, Csa_2G362450, Csa_1G589060, Csa_1G589070, Csa_1G588560, Csa_1G461020
AMP dimethylallyltransferase activity, and Cytokinin dehydrogenase activity: Csa_7G253720, Csa_7G392940, Csa_6G030440, Csa_6G124060, Csa_6G237640, Csa_5G609740, Csa_4G090320, Csa_5G644580, Csa_4G090350, Csa_3G150100, Csa_4G647490, Csa_3G271920, Csa_3G778430, Csa_2G362450, Csa_1G589070
AMP dimethylallyltransferase activity, and Cytokinin dehydrogenase activity: Csa_7G392940, Csa_6G030440, Csa_6G237640, Csa_5G609740, Csa_5G644580, Csa_3G150100, Csa_4G647490, Csa_3G271920, Csa_2G362450, Csa_1G589070
AMP dimethylallyltransferase activity, and Zeatin biosynthesis: Csa_6G030440, Csa_6G237640, Csa_5G609740, Csa_5G644580, Csa_3G271920
Cytokinin dehydrogenase 1, FAD and cytokinin binding, and Cyclins are a family of proteins that control the progression of cells through the cell cycle by activating cyclin-dependent kinase (Cdk) enzymes.: Csa_5G175820, Csa_6G499110, Csa_4G000660, Csa_4G343590, Csa_3G002710, Csa_3G792050, Csa_3G823030, Csa_2G000440, Csa_2G370350, Csa_1G589060, Csa_1G588560
Cytokinin dehydrogenase 1, FAD and cytokinin binding, and Cyclins are a family of proteins that control the progression of cells through the cell cycle by activating cyclin-dependent kinase (Cdk) enzymes.: Csa_6G499110, Csa_4G000660, Csa_4G343590, Csa_3G823030, Csa_2G370350, Csa_1G589060
Mixed, incl. Peptidase S1, PA clan, and Long-chain-alcohol oxidase activity: Csa_7G006280, Csa_7G390110, Csa_6G361270, Csa_6G092000, Csa_6G517970, Csa_5G146270, Csa_5G606360, Csa_5G599800, Csa_5G636470, Csa_5G548120, Csa_4G107470, Csa_4G011010, Csa_4G246400, Csa_4G437000, Csa_3G020630, Csa_4G246910, Csa_3G119830, Csa_4G650210, Csa_3G143610, Csa_4G669190, Csa_3G151530, Csa_3G346140, Csa_3G130330, Csa_3G134850, Csa_3G585870, Csa_3G239330, Csa_3G346890, Csa_3G638010, Csa_3G575330, Csa_3G689780, Csa_3G346390, Csa_2G030600, Csa_3G851830, Csa_3G866470, Csa_2G006250, Csa_2G223690, Csa_2G072480, Csa_2G000590, Csa_2G095910, Csa_2G271410, Csa_2G416090, Csa_2G365660, Csa_1G015735, Csa_1G015720, Csa_1G045910, Csa_1G025870, Csa_1G600820, Csa_1G555610
Mixed, incl. Nucleus localization, and Mitochondrial ribosome: Csa_7G006280, Csa_6G361270, Csa_6G092000, Csa_5G146270, Csa_5G606360, Csa_5G599800, Csa_5G548120, Csa_4G107470, Csa_4G437000, Csa_3G020630, Csa_3G119830, Csa_3G151530, Csa_3G130330, Csa_3G638010, Csa_3G689780, Csa_3G866470, Csa_2G006250, Csa_2G223690, Csa_2G095910, Csa_2G416090, Csa_1G015720, Csa_1G600820
Mixed, incl. Organellar large ribosomal subunit, and Ribosomal protein L35: Csa_7G006280, Csa_6G361270, Csa_6G092000, Csa_5G146270, Csa_5G606360, Csa_5G548120, Csa_4G107470, Csa_4G437000, Csa_3G020630, Csa_3G119830, Csa_3G638010, Csa_3G866470, Csa_2G006250, Csa_2G223690, Csa_2G095910, Csa_2G416090
Mixed, incl. Organellar large ribosomal subunit, and Ribosomal protein L24: Csa_7G006280, Csa_6G092000, Csa_5G146270, Csa_5G606360, Csa_5G548120, Csa_4G437000, Csa_3G020630, Csa_3G119830, Csa_3G866470, Csa_2G223690, Csa_2G416090
Mixed, incl. 30S ribosomal protein, and Nucleus localization: Csa_7G006280, Csa_6G092000, Csa_5G146270, Csa_4G437000, Csa_3G020630, Csa_3G866470
Mixed, incl. Ribosomal protein S21, and Nucleus localization: Csa_5G599800, Csa_3G151530, Csa_3G130330, Csa_3G689780, Csa_1G015720, Csa_1G600820
Mixed, incl. Peptidase S1, PA clan, chymotrypsin-like fold, and Long-chain-alcohol oxidase activity: Csa_7G390110, Csa_6G517970, Csa_5G636470, Csa_4G246400, Csa_4G246910, Csa_4G650210, Csa_3G143610, Csa_4G669190, Csa_3G346140, Csa_3G134850, Csa_3G585870, Csa_3G346890, Csa_3G575330, Csa_3G346390, Csa_2G030600, Csa_3G851830, Csa_2G072480, Csa_2G000590, Csa_2G271410, Csa_2G365660, Csa_1G045910, Csa_1G025870
Peptidase S1, PA clan, chymotrypsin-like fold, and Peptidase M48: Csa_7G390110, Csa_6G517970, Csa_5G636470, Csa_3G143610, Csa_4G669190, Csa_3G346140, Csa_3G585870, Csa_3G346890, Csa_3G346390, Csa_2G030600, Csa_2G072480, Csa_2G000590, Csa_1G045910, Csa_1G025870
Peptidase S1, PA clan, chymotrypsin-like fold: Csa_7G390110, Csa_6G517970, Csa_5G636470, Csa_3G346140, Csa_3G346890, Csa_3G346390, Csa_1G045910, Csa_1G025870
Long-chain-alcohol oxidase, and SWIRM domain: Csa_4G650210, Csa_3G134850, Csa_3G575330, Csa_3G851830, Csa_2G271410, Csa_2G365660
Spliceosomal snRNP complex, and U12-type spliceosomal complex: Csa_7G206940, Csa_7G390140, Csa_7G412850, LSM3, Csa_7G447710, Csa_6G089220, LSM4, Csa_7G428250, Csa_7G432440, Csa_6G118290, Csa_6G104100, Csa_6G502610, Csa_6G404170, Csa_6G452700, Csa_6G430680, Csa_6G511850, Csa_6G520320, Csa_5G175720, Csa_5G177130, Csa_6G526300, Csa_5G175900, Csa_5G179230, Csa_5G602130, Csa_5G215110, Csa_5G266840, Csa_4G046730, Csa_4G110070, Csa_4G001840, Csa_5G648670, Csa_5G650610, Csa_4G308540, Csa_4G623900, Csa_4G578870, Csa_4G658560, Csa_3G134970, Csa_3G257080, Csa_3G168950, LSM5, Csa_3G172960, Csa_3G851900, Csa_3G697950, Csa_3G426330, Csa_3G603040, Csa_3G743440, Csa_3G792040, Csa_2G009370, Csa_2G287060, Csa_2G033890, Csa_2G404860, Csa_2G075450, Csa_1G025950, Csa_1G025140, LSM8, Csa_2G428990, Csa_1G418790, Csa_1G532280
Spliceosomal snRNP complex, and U12-type spliceosomal complex: Csa_7G206940, Csa_7G390140, Csa_7G412850, LSM3, Csa_6G089220, LSM4, Csa_7G428250, Csa_7G432440, Csa_6G118290, Csa_6G104100, Csa_6G502610, Csa_6G404170, Csa_6G452700, Csa_6G430680, Csa_6G520320, Csa_5G175720, Csa_5G177130, Csa_6G526300, Csa_5G175900, Csa_5G179230, Csa_5G602130, Csa_5G266840, Csa_4G046730, Csa_4G110070, Csa_4G001840, Csa_5G648670, Csa_5G650610, Csa_4G308540, Csa_4G623900, Csa_4G658560, Csa_3G134970, Csa_3G257080, Csa_3G168950, LSM5, Csa_3G172960, Csa_3G851900, Csa_3G697950, Csa_3G426330, Csa_3G603040, Csa_3G743440, Csa_3G792040, Csa_2G009370, Csa_2G287060, Csa_2G033890, Csa_2G404860, Csa_2G075450, Csa_1G025950, LSM8, Csa_2G428990, Csa_1G418790, Csa_1G532280
U2 snRNP, and snRNA binding: Csa_7G206940, Csa_7G390140, Csa_7G412850, Csa_6G089220, Csa_6G118290, Csa_6G502610, Csa_6G452700, Csa_6G430680, Csa_6G520320, Csa_6G526300, Csa_5G175900, Csa_5G179230, Csa_4G046730, Csa_4G110070, Csa_4G001840, Csa_5G648670, Csa_4G308540, Csa_4G623900, Csa_4G658560, Csa_3G134970, Csa_3G172960, Csa_3G851900, Csa_3G426330, Csa_3G603040, Csa_3G743440, Csa_3G792040, Csa_2G404860, Csa_2G075450, Csa_1G025950, Csa_2G428990, Csa_1G418790, Csa_1G532280
U2 snRNP, and U1 snRNA binding: Csa_7G206940, Csa_7G390140, Csa_6G502610, Csa_6G452700, Csa_6G430680, Csa_6G520320, Csa_6G526300, Csa_5G179230, Csa_4G046730, Csa_4G110070, Csa_4G001840, Csa_4G623900, Csa_4G658560, Csa_3G134970, Csa_3G172960, Csa_3G851900, Csa_3G603040, Csa_3G743440, Csa_3G792040, Csa_2G404860, Csa_2G075450, Csa_1G418790, Csa_1G532280
U1 snRNP: Csa_7G206940, Csa_7G390140, Csa_6G502610, Csa_6G452700, Csa_6G526300, Csa_4G046730, Csa_4G001840, Csa_4G623900, Csa_4G658560, Csa_3G851900, Csa_1G418790
U4 snRNP, and Sm-like protein Lsm6/SmF: Csa_6G452700, Csa_6G526300, Csa_4G046730, Csa_4G623900, Csa_4G658560, Csa_3G851900
U2 snRNP: Csa_6G430680, Csa_5G179230, Csa_4G110070, Csa_3G134970, Csa_3G172960, Csa_3G603040, Csa_3G743440, Csa_2G404860, Csa_2G075450, Csa_1G532280
U12-type spliceosomal complex: Csa_6G430680, Csa_4G110070, Csa_3G134970, Csa_2G075450, Csa_1G532280
U2 snRNP, and Forkhead associated domain: Csa_5G175900, Csa_5G648670, Csa_4G308540, Csa_3G426330, Csa_2G428990
U4/U6 x U5 tri-snRNP complex, and U6 snRNA binding: LSM3, LSM4, Csa_7G428250, Csa_7G432440, Csa_6G104100, Csa_6G404170, Csa_5G175720, Csa_5G177130, Csa_5G602130, Csa_5G266840, Csa_5G650610, Csa_3G257080, Csa_3G168950, LSM5, Csa_3G697950, Csa_2G009370, Csa_2G287060, Csa_2G033890, LSM8
Cytosolic small ribosomal subunit: Csa_7G025720, Csa_6G045180, Csa_6G194160, Csa_5G171160, Csa_5G638420, Csa_5G604980, Csa_4G049090, Csa_4G000930, Csa_3G202730, Csa_3G646520, Csa_3G143520, Csa_3G736840, Csa_2G000610, Csa_2G000230, Csa_2G059750, Csa_1G042360
U6 snRNP, and U4/U6 x U5 tri-snRNP complex: LSM3, LSM4, Csa_7G428250, Csa_6G404170, Csa_5G177130, Csa_5G602130, Csa_5G266840, Csa_5G650610, LSM5, Csa_3G697950, LSM8
Lsm2-8 complex: LSM3, Csa_7G428250, Csa_5G266840, LSM5, Csa_3G697950, LSM8
U5 snRNA binding, and Regulation of miRNA metabolic process: Csa_7G432440, Csa_6G104100, Csa_3G257080, Csa_3G168950, Csa_2G009370
Cytosolic small ribosomal subunit: Csa_7G025720, Csa_6G194160, Csa_5G171160, Csa_5G604980, Csa_4G049090, Csa_4G000930, Csa_3G202730, Csa_3G143520, Csa_3G736840, Csa_2G000230, Csa_1G042360
Mixed, incl. Regulation of miRNA metabolic process, and Dim1 family: Csa_7G062800, Csa_7G336560, Csa_5G603360, Csa_3G171110, Csa_1G000560
Precatalytic spliceosome, and Ubiquitin-like modifier Hub1/Ubl5: Csa_7G074280, Csa_6G311530, Csa_6G405880, Csa_2G033300, Csa_3G790440, Csa_2G033290, Csa_1G045630, Csa_2G395940
Prp19 complex, and mRNA Splicing - Major Pathway: Csa_7G375800, Csa_7G431360, Csa_7G388420, Csa_7G237870, Csa_6G045040, Csa_7G431430, Csa_6G319790, Csa_6G382870, Csa_6G366550, Csa_6G514910, Csa_6G495630, Csa_6G450960, Csa_5G003615, Csa_6G517050, Csa_6G504425, Csa_5G033980, Csa_5G601580, Csa_5G623590, Csa_5G346540, Csa_5G429980, Csa_4G025080, Csa_4G290770, Csa_3G125010, Csa_3G088960, Csa_4G646250, Csa_3G055970, Csa_3G134680, Csa_3G611350, Csa_3G135040, Csa_3G636410, Csa_2G020930, Csa_2G036090, Csa_3G777000, Csa_3G777640, Csa_2G100010, Csa_2G00990, Csa_2G270830, Csa_2G061560, Csa_2G379180, Csa_1G042680, Csa_1G043260, Csa_1G144280, Csa_1G153010, Csa_1G153530, Csa_1G039130, Csa_1G012660, Csa_1G050450, Csa_1G682130, Csa_1G682630
Prp19 complex, and mRNA Splicing - Major Pathway: Csa_7G375800, Csa_7G431360, Csa_7G388420, Csa_6G045040, Csa_7G431430, Csa_6G319790, Csa_6G382870, Csa_6G366550, Csa_6G514910, Csa_6G495630, Csa_6G450960, Csa_6G517050, Csa_6G504425, Csa_5G033980, Csa_5G601580, Csa_5G623590, Csa_5G346540, Csa_5G429980, Csa_4G025080, Csa_4G290770, Csa_4G646250, Csa_3G055970, Csa_3G134680, Csa_3G135040, Csa_3G636410, Csa_2G020930, Csa_2G036090, Csa_3G777000, Csa_2G00990, Csa_2G270830, Csa_2G061560, Csa_2G379180, Csa_1G042680, Csa_1G144280, Csa_1G153010, Csa_1G039130, Csa_1G012660, Csa_1G682130, Csa_1G682630
Mixed, incl. Prp19 complex, and G10 protein: Csa_7G375800, Csa_7G431360, Csa_7G388420, Csa_7G431430, Csa_6G319790, Csa_6G366550, Csa_6G450960, Csa_6G517050, Csa_6G504425, Csa_5G601580, Csa_5G623590, Csa_5G429980, Csa_4G025080, Csa_3G055970, Csa_3G134680, Csa_3G135040, Csa_2G020930, Csa_2G036090, Csa_3G777000, Csa_2G00990, Csa_2G270830, Csa_2G061560, Csa_2G379180, Csa_1G042680, Csa_1G144280, Csa_1G153010, Csa_1G682130, Csa_1G682630
Prp19 complex, and G10 protein: Csa_7G431430, Csa_6G319790, Csa_6G366550, Csa_6G450960, Csa_6G517050, Csa_6G504425, Csa_5G623590, Csa_5G429980, Csa_3G055970, Csa_3G134680, Csa_2G036090, Csa_2G00990, Csa_2G061560, Csa_1G042680, Csa_1G144280, Csa_1G153010, Csa_1G682130, Csa_1G682630
Mixed, incl. Plectin/S10 domain, and Ribosomal_S17 N-terminal: Csa_7G025720, Csa_5G604980, Csa_4G049090, Csa_3G202730, Csa_3G143520, Csa_3G736840
